Organism: Comamonas flocculans. Proteins placed by automatic annotation (unreviewed entries).

Sub-pathway: 5-aminolevulinate from L-glutamyl-tRNA(Glu)
Step 1 of 2: glutamyl-tRNA reductase (EC 1.2.1.70). Genes: hemA (FOZ74_14020, A0A5B8RWP4)
  (S)-4-amino-5-oxopentanoate + tRNA(Glu) + NADP(+) = L-glutamyl-tRNA(Glu) + NADPH + H(+) [RHEA:12344]
Step 2 of 2: glutamate-1-semialdehyde 2,1-aminomutase (EC 5.4.3.8). Genes: hemL (FOZ74_04560, A0A5B8RVV5)
  (S)-4-amino-5-oxopentanoate = 5-aminolevulinate [RHEA:14265]

Sub-pathway: coproporphyrinogen-III from 5-aminolevulinate
Step 1 of 4: porphobilinogen synthase (EC 4.2.1.24). Genes: hemB (FOZ74_08680, A0A5B8RUA8)
  2 5-aminolevulinate = porphobilinogen + 2 H2O + H(+) [RHEA:24064]
Step 2 of 4: hydroxymethylbilane synthase (EC 2.5.1.61). Genes: hemC (FOZ74_13805, A0A5B8RWJ9)
  4 porphobilinogen + H2O = hydroxymethylbilane + 4 NH4(+) [RHEA:13185]
Step 4 of 4: uroporphyrinogen decarboxylase (EC 4.1.1.37). Genes: hemE (FOZ74_06180, A0A5B8RT47)
  uroporphyrinogen III + 4 H(+) = coproporphyrinogen III + 4 CO2 [RHEA:19865]

Sub-pathway: protoporphyrinogen-IX from coproporphyrinogen-III (AdoMet route)
Step 1 of 1: coproporphyrinogen dehydrogenase (EC 1.3.98.3). Genes: hemN (FOZ74_11015, A0A5B8RWR5)
  coproporphyrinogen III + 2 S-adenosyl-L-methionine = protoporphyrinogen IX + 2 5'-deoxyadenosine + 2 L-methionine + 2 CO2 [RHEA:15425]

Sub-pathway: protoporphyrinogen-IX from coproporphyrinogen-III (O2 route)
Step 1 of 1: coproporphyrinogen oxidase (EC 1.3.3.3). Genes: hemF (FOZ74_02940, A0A5B8RTB7)
  coproporphyrinogen III + O2 + 2 H(+) = protoporphyrinogen IX + 2 CO2 + 2 H2O [RHEA:18257]

Sub-pathway: protoporphyrin-IX from protoporphyrinogen-IX
Step 1 of 1. Genes: FOZ74_05515 (A0A5B8RSR4)
  protoporphyrinogen IX + 3 A = protoporphyrin IX + 3 AH2 [RHEA:62000]

Pathway: protoporphyrin-IX biosynthesis (porphyrin-containing compound metabolism) in Comamonas flocculans.
